Organism: Homo sapiens

Predicted complexes listed under this subunit:
1. GRTP1, [this subunit], RTN4IP1 [hu.MAP3]
2. [this subunit], RTN4IP1, FOXRED1 [hu.MAP2]
3. [this subunit], RTN4IP1 [hu.MAP2, hu.MAP3]

Subunit: PPTC7